EMBL GEMs Micromonospora echinospora DSM 43816: Transport, Inner Membrane
Organism: Micromonospora echinospora DSM 43816
121 reactions and 73 genes.
The model file names no subsystems; reactions are grouped by the subsystem or pathway that their identifiers have in BiGG, VMH, KEGG or MetaCyc, so a group may be only a fragment of its pathway.

1. 1,2 diacylglycerol transport via flipping (periplasm to cytoplasm, n-C12:0) (12DGR120tipp)
   1,2-Diacyl-sn-glycerol (didodecanoyl, n-C12:0) [periplasm] -> 1,2-Diacyl-sn-glycerol (didodecanoyl, n-C12:0) [cytosol]

2. 1,2 diacylglycerol transport via flipping (periplasm to cytoplasm, n-C14:0) (12DGR140tipp)
   1,2-Diacyl-sn-glycerol (ditetradecanoyl, n-C14:0) [periplasm] -> 1,2-Diacyl-sn-glycerol (ditetradecanoyl, n-C14:0) [cytosol]

3. 1,2 diacylglycerol transport via flipping (periplasm to cytoplasm, n-C14:1) (12DGR141tipp)
   1,2-Diacyl-sn-glycerol (ditetradec-7-enoyl, n-C14:1) [periplasm] -> 1,2-Diacyl-sn-glycerol (ditetradec-7-enoyl, n-C14:1) [cytosol]

4. 1,2 diacylglycerol transport via flipping (periplasm to cytoplasm, n-C16:0) (12DGR160tipp)
   1,2-Diacyl-sn-glycerol (dihexadecanoyl, n-C16:0) [periplasm] -> 1,2-Diacyl-sn-glycerol (dihexadecanoyl, n-C16:0) [cytosol]

5. 1,2 diacylglycerol transport via flipping (periplasm to cytoplasm, n-C16:1) (12DGR161tipp)
   1,2-Diacyl-sn-glycerol (dihexadec-9-enoyl, n-C16:1) [periplasm] -> 1,2-Diacyl-sn-glycerol (dihexadec-9-enoyl, n-C16:1) [cytosol]

6. 1,2 diacylglycerol transport via flipping (periplasm to cytoplasm, n-C18:0) (12DGR180tipp)
   1,2-Diacyl-sn-glycerol (dioctadecanoyl, n-C18:0) [periplasm] -> 1,2-Diacyl-sn-glycerol (dioctadecanoyl, n-C18:0) [cytosol]

7. 1,2 diacylglycerol transport via flipping (periplasm to cytoplasm, n-C18:1) (12DGR181tipp)
   1,2-Diacyl-sn-glycerol (dioctadec-11-enoyl, n-C18:1) [periplasm] -> 1,2-Diacyl-sn-glycerol (dioctadec-11-enoyl, n-C18:1) [cytosol]

8. 2-Acyl-sn-glycero-3-phosphoethanolamine (n-C14:1) transporter via facilitated diffusion (periplasm) (2AGPE141tipp)
   2-Acyl-sn-glycero-3-phosphoethanolamine (n-C14:1) [periplasm] -> 2-Acyl-sn-glycero-3-phosphoethanolamine (n-C14:1) [cytosol]

9. 2-Acyl-sn-glycero-3-phosphoethanolamine (n-C16:1) transporter via facilitated diffusion (periplasm) (2AGPE161tipp)
   2-Acyl-sn-glycero-3-phosphoethanolamine (n-C16:1) [periplasm] -> 2-Acyl-sn-glycero-3-phosphoethanolamine (n-C16:1) [cytosol]

10. 2-Acyl-sn-glycero-3-phosphoethanolamine (n-C18:1) transporter via facilitated diffusion (periplasm) (2AGPE181tipp)
   2-Acyl-sn-glycero-3-phosphoethanolamine (n-C18:1) [periplasm] -> 2-Acyl-sn-glycero-3-phosphoethanolamine (n-C18:1) [cytosol]

11. 2-Acyl-sn-glycero-3-phosphoglycerol (n-C12:0) transporter via facilitated diffusion (periplasm) (2AGPG120tipp)
   2-Acyl-sn-glycero-3-phosphoglycerol (n-C12:0) [periplasm] -> 2-Acyl-sn-glycero-3-phosphoglycerol (n-C12:0) [cytosol]

12. 2-Acyl-sn-glycero-3-phosphoglycerol (n-C14:0) transporter via facilitated diffusion (periplasm) (2AGPG140tipp)
   2-Acyl-sn-glycero-3-phosphoglycerol (n-C14:0) [periplasm] -> 2-Acyl-sn-glycero-3-phosphoglycerol (n-C14:0) [cytosol]

13. 2-Acyl-sn-glycero-3-phosphoglycerol (n-C16:0) transporter via facilitated diffusion (periplasm) (2AGPG160tipp)
   2-Acyl-sn-glycero-3-phosphoglycerol (n-C16:0) [periplasm] -> 2-Acyl-sn-glycero-3-phosphoglycerol (n-C16:0) [cytosol]

14. 2-Acyl-sn-glycero-3-phosphoglycerol (n-C16:1) transporter via facilitated diffusion (periplasm) (2AGPG161tipp)
   2-Acyl-sn-glycero-3-phosphoglycerol (n-C16:1) [periplasm] -> 2-Acyl-sn-glycero-3-phosphoglycerol (n-C16:1) [cytosol]

15. 2-Acyl-sn-glycero-3-phosphoglycerol (n-C18:0) transporter via facilitated diffusion (periplasm) (2AGPG180tipp)
   2-Acyl-sn-glycero-3-phosphoglycerol (n-C18:0) [periplasm] -> 2-Acyl-sn-glycero-3-phosphoglycerol (n-C18:0) [cytosol]

16. 2-Acyl-sn-glycero-3-phosphoglycerol (n-C18:1) transporter via facilitated diffusion (periplasm) (2AGPG181tipp)
   2-Acyl-sn-glycero-3-phosphoglycerol (n-C18:1) [periplasm] -> 2-Acyl-sn-glycero-3-phosphoglycerol (n-C18:1) [cytosol]

17. 2DHGLCNkt tpp (2DHGLCNkt_tpp)
   H+ [periplasm] + 2-Dehydro-D-gluconate [periplasm] -> H+ [cytosol] + 2-Dehydro-D-gluconate [cytosol]

18. 3,4DHBZ1t LPAREN pp RPAREN (3_4DHBZ1t_pp)
   H+ [periplasm] + 3,4-Dihydroxybenzoate [periplasm] <-> H+ [cytosol] + 3,4-Dihydroxybenzoate [cytosol]
   Genes: WP_088984814.1

19. 4-hydroxybenzoaldehyde transport in via proton symport  (periplasm) (4HBALDt2pp)
   H+ [periplasm] + 4-Hydroxybenzaldehyde [periplasm] -> H+ [cytosol] + 4-Hydroxybenzaldehyde [cytosol]

20. 4 hydroxyphenylacetate transport in via proton symport periplasm (4HOXPACt2pp)
   H+ [periplasm] + 4-Hydroxyphenylacetate [periplasm] -> H+ [cytosol] + 4-Hydroxyphenylacetate [cytosol]
   Genes: WP_088984253.1

21. Acetate reversible transport via proton symport (periplasm) (ACt2rpp)
   Acetate [periplasm] + H+ [periplasm] <-> Acetate [cytosol] + H+ [cytosol]
   Genes: WP_088981450.1

22. Na+/Acetate symport (periplasm) (ACt4pp)
   Acetate [periplasm] + Sodium [periplasm] <-> Acetate [cytosol] + Sodium [cytosol]
   Genes: WP_088981450.1

23. Adenosine transport in via proton symport (periplasm) (ADNt2pp)
   Adenosine [periplasm] + H+ [periplasm] <-> Adenosine [cytosol] + H+ [cytosol]

24. D-alanyl-D-alanine (DalaDala) transport via ABC system (periplasm) (ALAALAabcpp)
   ATP [cytosol] + H2O [cytosol] + D-Alanyl-D-alanine [periplasm] -> ADP [cytosol] + D-Alanyl-D-alanine [cytosol] + H+ [cytosol] + Phosphate [cytosol]
   Genes: (WP_088981676.1 and WP_088981677.1 and WP_088981679.1 and WP_088982137.1 and WP_088983575.1) or (WP_088981677.1 and WP_088981679.1 and WP_088982135.1 and WP_088982137.1 and WP_088983575.1)

25. Arsenite efflux via ATP hydrolysis (periplasm) (ASO3t8pp), EC 3.6.3.16
   Arsenite [cytosol] + ATP [cytosol] + H2O [cytosol] -> ADP [cytosol] + H+ [cytosol] + Phosphate [cytosol] + Arsenite [periplasm]
   Genes: WP_088981575.1

26. Arsenate reversible transport via symport (periplasm) (ASO4rt2rpp)
   H+ [periplasm] + Arsenate [periplasm] <-> Arsenate [cytosol] + H+ [cytosol]
   Genes: WP_088981866.1

27. L-aspartate transport in via proton symport (periplasm) (ASPt2pp)
   L-Aspartate [periplasm] + H+ [periplasm] -> L-Aspartate [cytosol] + H+ [cytosol]
   Genes: WP_088985235.1

28. Butanesulfonate transport via ABC system (periplasm) (BUTSO3abcpp)
   ATP [cytosol] + H2O [cytosol] + Butanesulfonate [periplasm] -> ADP [cytosol] + Butanesulfonate [cytosol] + H+ [cytosol] + Phosphate [cytosol]
   Genes: WP_088982082.1 and WP_088982215.1 and WP_088982217.1

29. Butyrate transport via proton symport, reversible (periplasm) (BUTt2rpp)
   Butyrate (n-C4:0) [periplasm] + H+ [periplasm] <-> Butyrate (n-C4:0) [cytosol] + H+ [cytosol]
   Genes: WP_088981450.1

30. Butyrate transport via sodium symport (periplasm) (BUTt4pp)
   Butyrate (n-C4:0) [periplasm] + Sodium [periplasm] -> Butyrate (n-C4:0) [cytosol] + Sodium [cytosol]
   Genes: WP_088981450.1

31. L-Cysteinylglycine (Cys-Gly) transport via ABC system (periplasm) (CGLYabcpp)
   ATP [cytosol] + H2O [cytosol] + Cys-Gly [periplasm] -> ADP [cytosol] + Cys-Gly [cytosol] + H+ [cytosol] + Phosphate [cytosol]
   Genes: (WP_088981676.1 and WP_088981677.1 and WP_088981679.1 and WP_088982137.1 and WP_088983575.1) or (WP_088981677.1 and WP_088981679.1 and WP_088982135.1 and WP_088982137.1 and WP_088983575.1)

32. Copper transport via ABC system (periplasm) (CUabcpp), EC 3.6.3.4
   ATP [cytosol] + H2O [cytosol] + Cu2+ [periplasm] -> ADP [cytosol] + Cu2+ [cytosol] + H+ [cytosol] + Phosphate [cytosol]
   Genes: WP_088982588.1 and WP_088985608.1 and WP_088985609.1

33. Cytidine transport in via proton symport (periplasm) (CYTDt2pp)
   Cytidine [periplasm] + H+ [periplasm] <-> Cytidine [cytosol] + H+ [cytosol]

34. Deoxyadenosine transport in via proton symport (periplasm) (DADNt2pp)
   Deoxyadenosine [periplasm] + H+ [periplasm] -> Deoxyadenosine [cytosol] + H+ [cytosol]

35. D-alanine transport in via proton symport (periplasm) (DALAt2pp)
   D-Alanine [periplasm] + H+ [periplasm] -> D-Alanine [cytosol] + H+ [cytosol]

36. Deoxyguanosine transport in via proton symport (periplasm) (DGSNt2pp)
   Deoxyguanosine [periplasm] + H+ [periplasm] -> Deoxyguanosine [cytosol] + H+ [cytosol]

37. Ethanesulfonate transport via ABC system (periplasm) (ETHSO3abcpp)
   ATP [cytosol] + H2O [cytosol] + Ethanesulfonate [periplasm] -> ADP [cytosol] + Ethanesulfonate [cytosol] + H+ [cytosol] + Phosphate [cytosol]
   Genes: WP_088982082.1 and WP_088982215.1 and WP_088982217.1

38. Enterochelin transport2 via ABC system periplasm (FEENTER2tpp)
   ATP [cytosol] + Enterochelin [cytosol] + H2O [cytosol] -> ADP [cytosol] + H+ [cytosol] + Phosphate [cytosol] + Enterochelin [periplasm]
   Genes: WP_088985536.1

39. Enterochelin transport (secretion) (FEENTERtpp)
   Enterochelin [cytosol] + H+ [periplasm] -> H+ [cytosol] + Enterochelin [periplasm]
   Genes: WP_088985351.1 or WP_088985357.1

40. Sn-glycerol-3-phosphoethanolamine transport via ABC system (periplasm) (G3PEabcpp)
   ATP [cytosol] + H2O [cytosol] + Sn-Glycero-3-phosphoethanolamine [periplasm] -> ADP [cytosol] + Sn-Glycero-3-phosphoethanolamine [cytosol] + H+ [cytosol] + Phosphate [cytosol]
   Genes: (WP_088980278.1 and WP_088980967.1 and WP_088981961.1 and WP_088983424.1) or (WP_088980278.1 and WP_088980967.1 and WP_088981961.1 and WP_088984149.1) or (WP_088980967.1 and WP_088981961.1 and WP_088983424.1 and WP_088984581.1) or (WP_088980967.1 and WP_088981961.1 and WP_088984149.1 and WP_088984581.1)

41. Sn-glycerol-3-phosphoglycerol transport via ABC system (periplasm) (G3PGabcpp)
   ATP [cytosol] + H2O [cytosol] + Glycerophosphoglycerol [periplasm] -> ADP [cytosol] + Glycerophosphoglycerol [cytosol] + H+ [cytosol] + Phosphate [cytosol]
   Genes: (WP_088980278.1 and WP_088980967.1 and WP_088981961.1 and WP_088983424.1) or (WP_088980278.1 and WP_088980967.1 and WP_088981961.1 and WP_088984149.1) or (WP_088980967.1 and WP_088981961.1 and WP_088983424.1 and WP_088984581.1) or (WP_088980967.1 and WP_088981961.1 and WP_088984149.1 and WP_088984581.1)

42. D-galactose transport via ABC system (periplasm) (GALabcpp), EC 3.6.3.17
   ATP [cytosol] + H2O [cytosol] + D-Galactose [periplasm] -> ADP [cytosol] + D-Galactose [cytosol] + H+ [cytosol] + Phosphate [cytosol]
   Genes: WP_088983483.1 and WP_088983484.1 and WP_088983485.1 and WP_088983486.1

43. D-galactose transport in via proton symport (periplasm) (GALt2pp)
   D-Galactose [periplasm] + H+ [periplasm] -> D-Galactose [cytosol] + H+ [cytosol]
   Genes: WP_088982662.1

44. D-glucose transport in via proton symport (periplasm) (GLCt2pp)
   D-Glucose [periplasm] + H+ [periplasm] -> D-Glucose [cytosol] + H+ [cytosol]
   Genes: WP_088982662.1

45. D-glucuronate transport via proton symport, reversible (periplasm) (GLCURt2rpp)
   D-Glucuronate [periplasm] + H+ [periplasm] <-> D-Glucuronate [cytosol] + H+ [cytosol]
   Genes: WP_088982421.1

46. L-glutamate transport via proton symport, reversible (periplasm) (GLUt2rpp)
   L-Glutamate [periplasm] + H+ [periplasm] <-> L-Glutamate [cytosol] + H+ [cytosol]
   Genes: WP_088985235.1

47. Sn-Glycerol 3-phosphate transport via ABC system (periplasm) (GLYC3Pabcpp), EC 3.6.3.20
   ATP [cytosol] + H2O [cytosol] + Glycerol 3-phosphate [periplasm] -> ADP [cytosol] + Glycerol 3-phosphate [cytosol] + H+ [cytosol] + Phosphate [cytosol]
   Genes: (WP_088980278.1 and WP_088980967.1 and WP_088981961.1 and WP_088983424.1) or (WP_088980278.1 and WP_088980967.1 and WP_088981961.1 and WP_088984149.1) or (WP_088980967.1 and WP_088981961.1 and WP_088983424.1 and WP_088984581.1) or (WP_088980967.1 and WP_088981961.1 and WP_088984149.1 and WP_088984581.1)

48. Glycerol transport via channel (periplasm) (GLYCtpp)
   Glycerol [cytosol] <-> Glycerol [periplasm]
   Genes: none (spontaneous)

49. Guanosine transport in via proton symport (periplasm) (GSNt2pp)
   Guanosine [periplasm] + H+ [periplasm] -> Guanosine [cytosol] + H+ [cytosol]

50. H2O transport via diffusion (periplasm) (H2Otpp)
   H2O [periplasm] <-> H2O [cytosol]
   Genes: none (spontaneous)

51. H2s transport (periplasm) (H2St1pp)
   Hydrogen sulfide [cytosol] -> Hydrogen sulfide [periplasm]
   Genes: none (spontaneous)

52. 3-hydroxycinnamic acid transport via proton symport, reversible (periplasm) (HCINNMt2rpp)
   3-hydroxycinnamic acid [periplasm] + H+ [periplasm] <-> 3-hydroxycinnamic acid [cytosol] + H+ [cytosol]
   Genes: WP_088980741.1

53. Hexanoate transport via proton symport, reversible (periplasm) (HEXt2rpp)
   H+ [periplasm] + Hexanoate (n-C6:0) [periplasm] <-> H+ [cytosol] + Hexanoate (n-C6:0) [cytosol]

54. L-histidine transport via ABC system (periplasm) (HISabcpp), EC 3.6.3.21
   ATP [cytosol] + H2O [cytosol] + L-Histidine [periplasm] -> ADP [cytosol] + H+ [cytosol] + L-Histidine [cytosol] + Phosphate [cytosol]
   Genes: WP_088982989.1 and WP_088985682.1

55. Inosine transport in via proton symport (periplasm) (INSt2pp)
   H+ [periplasm] + Inosine [periplasm] <-> H+ [cytosol] + Inosine [cytosol]

56. Isethionate transport via ABC system (periplasm) (ISETACabcpp)
   ATP [cytosol] + H2O [cytosol] + Isethionic acid [periplasm] -> ADP [cytosol] + H+ [cytosol] + Isethionic acid [cytosol] + Phosphate [cytosol]
   Genes: WP_088982082.1 and WP_088982215.1 and WP_088982217.1

57. Lactose transport via proton aniport (periplasm) (LCTSt3ipp)
   Lactose [cytosol] + H+ [periplasm] -> H+ [cytosol] + Lactose [periplasm]
   Genes: WP_088979908.1

58. L-leucine transport via ABC system (periplasm) (LEUabcpp)
   ATP [cytosol] + H2O [cytosol] + L-Leucine [periplasm] -> ADP [cytosol] + H+ [cytosol] + L-Leucine [cytosol] + Phosphate [cytosol]
   Genes: (WP_088982985.1 and WP_088982986.1 and WP_088983330.1 and WP_088983631.1) or (WP_088982084.1 and WP_088982986.1 and WP_088982987.1 and WP_088983328.1 and WP_088983632.1) or (WP_088982983.1 and WP_088982984.1 and WP_088982985.1 and WP_088982986.1 and WP_088982987.1) or (WP_088982984.1 and WP_088982985.1 and WP_088982986.1 and WP_088983330.1 and WP_088983382.1) or (WP_088982985.1 and WP_088982986.1 and WP_088983330.1 and WP_088983382.1 and WP_088983631.1)

59. Melibiose transport in via antiport (periplasm) (MELIBt3ipp)
   Melibiose [cytosol] + H+ [periplasm] -> H+ [cytosol] + Melibiose [periplasm]
   Genes: WP_088979908.1

60. Methanesulfonate transport via ABC system (periplasm) (MSO3abcpp)
   ATP [cytosol] + H2O [cytosol] + Methanesulfonate [periplasm] -> ADP [cytosol] + H+ [cytosol] + Methanesulfonate [cytosol] + Phosphate [cytosol]
   Genes: WP_088982082.1 and WP_088982215.1 and WP_088982217.1

61. Phosphatidate transport via ABC system (n-C12:0, periplasm) (PA120abcpp)
   ATP [cytosol] + H2O [cytosol] + 1,2-didodecanoyl-sn-glycerol 3-phosphate [cytosol] -> ADP [cytosol] + H+ [cytosol] + Phosphate [cytosol] + 1,2-didodecanoyl-sn-glycerol 3-phosphate [periplasm]
   Genes: WP_088983066.1

62. Phosphatidate transport via ABC system (n-C14:0, periplasm) (PA140abcpp)
   ATP [cytosol] + H2O [cytosol] + 1,2-ditetradecanoyl-sn-glycerol 3-phosphate [cytosol] -> ADP [cytosol] + H+ [cytosol] + Phosphate [cytosol] + 1,2-ditetradecanoyl-sn-glycerol 3-phosphate [periplasm]
   Genes: WP_088983066.1

63. Phosphatidate transport via ABC system (n-C14:1, periplasm) (PA141abcpp)
   ATP [cytosol] + H2O [cytosol] + 1,2-ditetradec-7-enoyl-sn-glycerol 3-phosphate [cytosol] -> ADP [cytosol] + H+ [cytosol] + Phosphate [cytosol] + 1,2-ditetradec-7-enoyl-sn-glycerol 3-phosphate [periplasm]
   Genes: WP_088983066.1

64. Phosphatidate transport via ABC system (n-C16:0, periplasm) (PA160abcpp)
   ATP [cytosol] + H2O [cytosol] + 1,2-dihexadecanoyl-sn-glycerol 3-phosphate [cytosol] -> ADP [cytosol] + H+ [cytosol] + Phosphate [cytosol] + 1,2-dihexadecanoyl-sn-glycerol 3-phosphate [periplasm]
   Genes: WP_088983066.1

65. Phosphatidate transport via ABC system (n-C16:1, periplasm) (PA161abcpp)
   ATP [cytosol] + H2O [cytosol] + 1,2-dihexadec-9-enoyl-sn-glycerol 3-phosphate [cytosol] -> ADP [cytosol] + H+ [cytosol] + Phosphate [cytosol] + 1,2-dihexadec-9-enoyl-sn-glycerol 3-phosphate [periplasm]
   Genes: WP_088983066.1

66. Phosphatidate transport via ABC system (n-C18:0, periplasm) (PA180abcpp)
   ATP [cytosol] + H2O [cytosol] + 1,2-dioctadecanoyl-sn-glycerol 3-phosphate [cytosol] -> ADP [cytosol] + H+ [cytosol] + Phosphate [cytosol] + 1,2-dioctadecanoyl-sn-glycerol 3-phosphate [periplasm]
   Genes: WP_088983066.1

67. Phosphatidate transport via ABC system (n-C18:1, periplasm) (PA181abcpp)
   ATP [cytosol] + H2O [cytosol] + 1,2-dioctadec-11-enoyl-sn-glycerol 3-phosphate [cytosol] -> ADP [cytosol] + H+ [cytosol] + Phosphate [cytosol] + 1,2-dioctadec-11-enoyl-sn-glycerol 3-phosphate [periplasm]
   Genes: WP_088983066.1

68. Phenylacetic acid transport via sodium symport MSF (PACt3)
   Sodium [periplasm] + Phenylacetic acid [periplasm] <-> Sodium [cytosol] + Phenylacetic acid [cytosol]

69. Phosphatidylethanolamine transport via ABC system (n-C12:0, periplasm) (PE120abcpp)
   ATP [cytosol] + H2O [cytosol] + Phosphatidylethanolamine (didodecanoyl, n-C12:0) [cytosol] -> ADP [cytosol] + H+ [cytosol] + Phosphate [cytosol] + Phosphatidylethanolamine (didodecanoyl, n-C12:0) [periplasm]
   Genes: WP_088982161.1 or WP_088983066.1

70. Phosphatidylethanolamine transport via ABC system (n-C14:0, periplasm) (PE140abcpp)
   ATP [cytosol] + H2O [cytosol] + Phosphatidylethanolamine (ditetradecanoyl, n-C14:0) [cytosol] -> ADP [cytosol] + H+ [cytosol] + Phosphate [cytosol] + Phosphatidylethanolamine (ditetradecanoyl, n-C14:0) [periplasm]
   Genes: WP_088983066.1

71. Phosphatidylethanolamine transport via ABC system (n-C14:1, periplasm) (PE141abcpp)
   ATP [cytosol] + H2O [cytosol] + Phosphatidylethanolamine (ditetradec-7-enoyl, n-C14:1) [cytosol] -> ADP [cytosol] + H+ [cytosol] + Phosphate [cytosol] + Phosphatidylethanolamine (ditetradec-7-enoyl, n-C14:1) [periplasm]
   Genes: WP_088983066.1

72. Phosphatidylethanolamine transport via ABC system (n-C16:0, periplasm) (PE160abcpp)
   ATP [cytosol] + H2O [cytosol] + Phosphatidylethanolamine (dihexadecanoyl, n-C16:0) [cytosol] -> ADP [cytosol] + H+ [cytosol] + Phosphate [cytosol] + Phosphatidylethanolamine (dihexadecanoyl, n-C16:0) [periplasm]
   Genes: WP_088982161.1 or WP_088983066.1

73. Phosphatidylethanolamine transport via ABC system (n-C16:1, periplasm) (PE161abcpp)
   ATP [cytosol] + H2O [cytosol] + Phosphatidylethanolamine (dihexadec-9enoyl, n-C16:1) [cytosol] -> ADP [cytosol] + H+ [cytosol] + Phosphate [cytosol] + Phosphatidylethanolamine (dihexadec-9enoyl, n-C16:1) [periplasm]
   Genes: WP_088982161.1 or WP_088983066.1

74. Phosphatidylethanolamine transport via ABC system (n-C18:0, periplasm) (PE180abcpp)
   ATP [cytosol] + H2O [cytosol] + Phosphatidylethanolamine (dioctadecanoyl, n-C18:0) [cytosol] -> ADP [cytosol] + H+ [cytosol] + Phosphate [cytosol] + Phosphatidylethanolamine (dioctadecanoyl, n-C18:0) [periplasm]
   Genes: WP_088982161.1 or WP_088983066.1

75. Phosphatidylethanolamine transport via ABC system (n-C18:1, periplasm) (PE181abcpp)
   ATP [cytosol] + H2O [cytosol] + Phosphatidylethanolamine (dioctadec-11-enoyl, n-C18:1) [cytosol] -> ADP [cytosol] + H+ [cytosol] + Phosphate [cytosol] + Phosphatidylethanolamine (dioctadec-11-enoyl, n-C18:1) [periplasm]
   Genes: WP_088982161.1 or WP_088983066.1

76. Phosphatidylglycerol transport via ABC system (n-C12:0, periplasm) (PG120abcpp)
   ATP [cytosol] + H2O [cytosol] + Phosphatidylglycerol (didodecanoyl, n-C12:0) [cytosol] -> ADP [cytosol] + H+ [cytosol] + Phosphate [cytosol] + Phosphatidylglycerol (didodecanoyl, n-C12:0) [periplasm]
   Genes: WP_088983066.1

77. Phosphatidylglycerol transport via ABC system (n-C14:0, periplasm) (PG140abcpp)
   ATP [cytosol] + H2O [cytosol] + Phosphatidylglycerol (ditetradecanoyl, n-C14:0) [cytosol] -> ADP [cytosol] + H+ [cytosol] + Phosphate [cytosol] + Phosphatidylglycerol (ditetradecanoyl, n-C14:0) [periplasm]
   Genes: WP_088983066.1

78. Phosphatidylglycerol transport via ABC system (n-C14:1, periplasm) (PG141abcpp)
   ATP [cytosol] + H2O [cytosol] + Phosphatidylglycerol (ditetradec-7-enoyl, n-C14:1) [cytosol] -> ADP [cytosol] + H+ [cytosol] + Phosphate [cytosol] + Phosphatidylglycerol (ditetradec-7-enoyl, n-C14:1) [periplasm]
   Genes: WP_088983066.1

79. Phosphatidylglycerol transport via ABC system (n-C16:0, periplasm) (PG160abcpp)
   ATP [cytosol] + H2O [cytosol] + Phosphatidylglycerol (dihexadecanoyl, n-C16:0) [cytosol] -> ADP [cytosol] + H+ [cytosol] + Phosphate [cytosol] + Phosphatidylglycerol (dihexadecanoyl, n-C16:0) [periplasm]
   Genes: WP_088983066.1

80. Phosphatidylglycerol transport via ABC system (n-C16:1, periplasm) (PG161abcpp)
   ATP [cytosol] + H2O [cytosol] + Phosphatidylglycerol (dihexadec-9-enoyl, n-C16:1) [cytosol] -> ADP [cytosol] + H+ [cytosol] + Phosphate [cytosol] + Phosphatidylglycerol (dihexadec-9-enoyl, n-C16:1) [periplasm]
   Genes: WP_088983066.1

81. Phosphatidylglycerol transport via ABC system (n-C18:0, periplasm) (PG180abcpp)
   ATP [cytosol] + H2O [cytosol] + Phosphatidylglycerol (dioctadecanoyl, n-C18:0) [cytosol] -> ADP [cytosol] + H+ [cytosol] + Phosphate [cytosol] + Phosphatidylglycerol (dioctadecanoyl, n-C18:0) [periplasm]
   Genes: WP_088983066.1

82. Phosphatidylglycerol transport via ABC system (n-C18:1, periplasm) (PG181abcpp)
   ATP [cytosol] + H2O [cytosol] + Phosphatidylglycerol (dioctadec-11-enoyl, n-C18:1) [cytosol] -> ADP [cytosol] + H+ [cytosol] + Phosphate [cytosol] + Phosphatidylglycerol (dioctadec-11-enoyl, n-C18:1) [periplasm]
   Genes: WP_088983066.1

83. Phosphatidylglycerophosphate transport via ABC system (n-C12:0, periplasm) (PGP120abcpp)
   ATP [cytosol] + H2O [cytosol] + Phosphatidylglycerophosphate (didodecanoyl, n-C12:0) [cytosol] -> ADP [cytosol] + H+ [cytosol] + Phosphate [cytosol] + Phosphatidylglycerophosphate (didodecanoyl, n-C12:0) [periplasm]
   Genes: WP_088982161.1 or WP_088983066.1

84. Phosphatidylglycerophosphate transport via ABC system (n-C14:0, periplasm) (PGP140abcpp)
   ATP [cytosol] + H2O [cytosol] + Phosphatidylglycerophosphate (ditetradecanoyl, n-C14:0) [cytosol] -> ADP [cytosol] + H+ [cytosol] + Phosphate [cytosol] + Phosphatidylglycerophosphate (ditetradecanoyl, n-C14:0) [periplasm]
   Genes: WP_088983066.1

85. Phosphatidylglycerophosphate transport via ABC system (n-C14:1, periplasm) (PGP141abcpp)
   ATP [cytosol] + H2O [cytosol] + Phosphatidylglycerophosphate (ditetradec-7-enoyl, n-C14:1) [cytosol] -> ADP [cytosol] + H+ [cytosol] + Phosphate [cytosol] + Phosphatidylglycerophosphate (ditetradec-7-enoyl, n-C14:1) [periplasm]
   Genes: WP_088983066.1

86. Phosphatidylglycerophosphate transport via ABC system (n-C16:0, periplasm) (PGP160abcpp)
   ATP [cytosol] + H2O [cytosol] + Phosphatidylglycerophosphate (dihexadecanoyl, n-C16:0) [cytosol] -> ADP [cytosol] + H+ [cytosol] + Phosphate [cytosol] + Phosphatidylglycerophosphate (dihexadecanoyl, n-C16:0) [periplasm]
   Genes: WP_088982161.1 or WP_088983066.1

87. Phosphatidylglycerophosphate transport via ABC system (n-C16:1, periplasm) (PGP161abcpp)
   ATP [cytosol] + H2O [cytosol] + Phosphatidylglycerophosphate (dihexadec-9-enoyl, n-C16:1) [cytosol] -> ADP [cytosol] + H+ [cytosol] + Phosphate [cytosol] + Phosphatidylglycerophosphate (dihexadec-9-enoyl, n-C16:1) [periplasm]
   Genes: WP_088982161.1 or WP_088983066.1

88. Phosphatidylglycerophosphate transport via ABC system (n-C18:0, periplasm) (PGP180abcpp)
   ATP [cytosol] + H2O [cytosol] + Phosphatidylglycerophosphate (dioctadecanoyl, n-C18:0) [cytosol] -> ADP [cytosol] + H+ [cytosol] + Phosphate [cytosol] + Phosphatidylglycerophosphate (dioctadecanoyl, n-C18:0) [periplasm]
   Genes: WP_088982161.1 or WP_088983066.1

89. Phosphatidylglycerophosphate transport via ABC system (n-C18:1, periplasm) (PGP181abcpp)
   ATP [cytosol] + H2O [cytosol] + Phosphatidylglycerophosphate (dioctadec-11-enoyl, n-C18:1) [cytosol] -> ADP [cytosol] + H+ [cytosol] + Phosphate [cytosol] + Phosphatidylglycerophosphate (dioctadec-11-enoyl, n-C18:1) [periplasm]
   Genes: WP_088982161.1 or WP_088983066.1

90. Protoheme transport via ABC system (periplasm) (PHEMEabcpp), EC 3.6.3.41
   ATP [cytosol] + H2O [cytosol] + Protoheme [cytosol] -> ADP [cytosol] + H+ [cytosol] + Phosphate [cytosol] + Protoheme [periplasm]
   Genes: WP_088981643.1 and WP_088984997.1 and WP_088984998.1

91. Inorganic diphosphatase (one proton translocation) (periplasm) (PPA_1pp), EC 3.6.1.1
   H2O [cytosol] + Diphosphate [cytosol] -> 2 Phosphate [cytosol] + H+ [periplasm]
   Genes: WP_088981040.1

92. H+/Propionate symporter (periplasm) (PPAt2pp)
   H+ [periplasm] + Propionate (n-C3:0) [periplasm] -> H+ [cytosol] + Propionate (n-C3:0) [cytosol]
   Genes: WP_088981450.1

93. Na+/Propionate symporter (periplasm) (PPAt4pp)
   Sodium [periplasm] + Propionate (n-C3:0) [periplasm] -> Sodium [cytosol] + Propionate (n-C3:0) [cytosol]
   Genes: WP_088981450.1

94. L-Prolinylglycine (Pro-Gly) transport via ABC system (periplasm) (PROGLYabcpp)
   ATP [cytosol] + H2O [cytosol] + L-Prolinylglycine [periplasm] -> ADP [cytosol] + H+ [cytosol] + Phosphate [cytosol] + L-Prolinylglycine [cytosol]
   Genes: (WP_088981676.1 and WP_088981677.1 and WP_088981679.1 and WP_088982137.1 and WP_088983575.1) or (WP_088981677.1 and WP_088981679.1 and WP_088982135.1 and WP_088982137.1 and WP_088983575.1)

95. Putrescine transport via ABC system (periplasm) (PTRCabcpp), EC 3.6.3.31
   ATP [cytosol] + H2O [cytosol] + Putrescine [periplasm] -> ADP [cytosol] + H+ [cytosol] + Phosphate [cytosol] + Putrescine [cytosol]
   Genes: WP_088983507.1

96. Pyruvate reversible transport via proton symport (periplasm) (PYRt2rpp)
   H+ [periplasm] + Pyruvate [periplasm] <-> H+ [cytosol] + Pyruvate [cytosol]
   Genes: WP_088981450.1

97. Pyruvate transport via sodium symport (PYRt4pp)
   Sodium [periplasm] + Pyruvate [periplasm] -> Sodium [cytosol] + Pyruvate [cytosol]
   Genes: WP_088981450.1

98. D-ribose transport via ABC system (periplasm) (RIBabcpp), EC 3.6.3.17
   ATP [cytosol] + H2O [cytosol] + D-Ribose [periplasm] -> ADP [cytosol] + H+ [cytosol] + Phosphate [cytosol] + D-Ribose [cytosol]
   Genes: WP_088982609.1 or (WP_088983483.1 and WP_088983484.1 and WP_088983485.1) or (WP_088983186.1 and WP_088983187.1 and WP_088984416.1 and WP_088985703.1) or (WP_088983187.1 and WP_088984416.1 and WP_088985703.1 and WP_088985914.1) or (WP_088983483.1 and WP_088983484.1 and WP_088983485.1 and WP_088983486.1)

99. Salmochelin S4 transport via ABC system periplasm (SALCHS4abcpp)
   ATP [cytosol] + H2O [cytosol] + Salmochelin-S4 [cytosol] -> ADP [cytosol] + H+ [cytosol] + Phosphate [cytosol] + Salmochelin-S4 [periplasm]
   Genes: WP_088985536.1

100. Spermidine transport out via proton antiport (periplasm) (SPMDt3pp)
   Spermidine [cytosol] + H+ [periplasm] -> H+ [cytosol] + Spermidine [periplasm]
   Genes: WP_088981207.1

101. Sulfoacetate transport via ABC system (periplasm) (SULFACabcpp)
   ATP [cytosol] + H2O [cytosol] + Sulfoacetate [periplasm] -> ADP [cytosol] + H+ [cytosol] + Phosphate [cytosol] + Sulfoacetate [cytosol]
   Genes: WP_088982082.1 and WP_088982215.1 and WP_088982217.1

102. D Tartrate facilitated transport periplasm (TARTRDtpp)
   D-tartrate [periplasm] <-> D-tartrate [cytosol]

103. Taurine transport via ABC system (periplasm) (TAURabcpp), EC 3.6.3.36
   ATP [cytosol] + H2O [cytosol] + Taurine [periplasm] -> ADP [cytosol] + H+ [cytosol] + Phosphate [cytosol] + Taurine [cytosol]
   Genes: WP_088982082.1 and WP_088982215.1 and WP_088982217.1

104. L-tyrosine reversible transport via proton symport (periplasm) (TYRt2rpp)
   H+ [periplasm] + L-Tyrosine [periplasm] <-> H+ [cytosol] + L-Tyrosine [cytosol]
   Genes: WP_088982503.1

105. Uracil transport in via proton symport (periplasm) (URAt2pp)
   H+ [periplasm] + Uracil [periplasm] -> H+ [cytosol] + Uracil [cytosol]
   Genes: WP_088979879.1

106. Uridine transport in via proton symport (periplasm) (URIt2pp)
   H+ [periplasm] + Uridine [periplasm] <-> H+ [cytosol] + Uridine [cytosol]

107. L-valine transport via ABC system (periplasm) (VALabcpp)
   ATP [cytosol] + H2O [cytosol] + L-Valine [periplasm] -> ADP [cytosol] + H+ [cytosol] + Phosphate [cytosol] + L-Valine [cytosol]
   Genes: (WP_088982084.1 and WP_088982986.1 and WP_088982987.1 and WP_088983328.1 and WP_088983632.1) or (WP_088982983.1 and WP_088982984.1 and WP_088982985.1 and WP_088982986.1 and WP_088982987.1) or (WP_088982984.1 and WP_088982985.1 and WP_088982986.1 and WP_088983330.1 and WP_088983382.1) or (WP_088982985.1 and WP_088982986.1 and WP_088983330.1 and WP_088983382.1 and WP_088983631.1)

108. L-valine reversible transport via proton symport (periplasm) (VALt2rpp)
   H+ [periplasm] + L-Valine [periplasm] <-> H+ [cytosol] + L-Valine [cytosol]

109. Vanillinproton symport transport (VNLNpp)
   H+ [periplasm] + Vanillin [periplasm] <-> H+ [cytosol] + Vanillin [cytosol]

110. L-arabinose transport via proton symport (periplasm) (ARBt2rpp)
   L-Arabinose [periplasm] + H+ [periplasm] <-> L-Arabinose [cytosol] + H+ [cytosol]
   Genes: WP_088984814.1

111. L-arabinose transport via proton antiport (periplasm) (ARBt3ipp)
   L-Arabinose [cytosol] + H+ [periplasm] -> H+ [cytosol] + L-Arabinose [periplasm]
   Genes: WP_088979908.1

112. L-arginine transport via ABC system (periplasm) (ARGabcpp), EC 3.6.3.21
   ATP [cytosol] + H2O [cytosol] + L-Arginine [periplasm] -> ADP [cytosol] + L-Arginine [cytosol] + H+ [cytosol] + Phosphate [cytosol]
   Genes: WP_088982989.1 and WP_088985682.1

113. L-arginine transport out via proton antiport (cytoplasm to periplasm) (ARGt3pp)
   L-Arginine [cytosol] + H+ [periplasm] -> H+ [cytosol] + L-Arginine [periplasm]
   Genes: WP_088980703.1

114. D-arabinose transport via proton symport (periplasm) (DARBt2rpp)
   H+ [periplasm] + D Arabinose [periplasm] -> H+ [cytosol] + D Arabinose [cytosol]
   Genes: WP_088984814.1

115. D-arabinose transport via proton antiport (periplasm) (DARBt3ipp)
   H+ [periplasm] + D Arabinose [cytosol] -> H+ [cytosol] + D Arabinose [periplasm]
   Genes: WP_088979908.1 or WP_088984107.1

116. Glutathione export via ABC system (cytoplasm to periplasm) (GTHRDabc2pp)
   ATP [cytosol] + Reduced glutathione [cytosol] + H2O [cytosol] -> ADP [cytosol] + H+ [cytosol] + Phosphate [cytosol] + Reduced glutathione [periplasm]
   Genes: WP_088985864.1

117. Reduced glutathione via ABC system (periplasm) (GTHRDabcpp)
   ATP [cytosol] + H2O [cytosol] + Reduced glutathione [periplasm] -> ADP [cytosol] + Reduced glutathione [cytosol] + H+ [cytosol] + Phosphate [cytosol]
   Genes: (WP_088982623.1 and WP_088982628.1 and WP_088983575.1 and WP_088983578.1) or (WP_088982628.1 and WP_088983575.1 and WP_088983576.1 and WP_088983578.1)

118. L-lysine transport via ABC system (periplasm) (LYSabcpp), EC 3.6.3.21
   ATP [cytosol] + H2O [cytosol] + L-Lysine [periplasm] -> ADP [cytosol] + H+ [cytosol] + L-Lysine [cytosol] + Phosphate [cytosol]
   Genes: WP_088982989.1 and WP_088985682.1

119. L-lysine transport out via proton antiport (cytoplasm to periplasm) (LYSt3pp)
   L-Lysine [cytosol] + H+ [periplasm] -> H+ [cytosol] + L-Lysine [periplasm]
   Genes: WP_088980105.1 or WP_088980703.1

120. L-threonine transport via ABC system (periplasm) (THRabcpp)
   ATP [cytosol] + H2O [cytosol] + L-Threonine [periplasm] -> ADP [cytosol] + H+ [cytosol] + Phosphate [cytosol] + L-Threonine [cytosol]
   Genes: (WP_088982983.1 and WP_088982984.1 and WP_088982985.1 and WP_088982986.1 and WP_088982987.1) or (WP_088982984.1 and WP_088982985.1 and WP_088982986.1 and WP_088983330.1 and WP_088983382.1) or (WP_088982985.1 and WP_088982986.1 and WP_088983330.1 and WP_088983382.1 and WP_088983631.1)

121. L-threonine efflux transport via proton antiport (periplasm) (THRt2pp)
   L-Threonine [cytosol] + H+ [periplasm] -> H+ [cytosol] + L-Threonine [periplasm]
   Genes: WP_088981185.1